One subsystem of EMBL GEMs Legionella anisa FDAARGOS 200, a genome-scale metabolic model of Legionella anisa FDAARGOS 200: 4 reactions and 3 genes.
The model file names no subsystems; reactions are grouped by the subsystem or pathway that their identifiers have in BiGG, VMH, KEGG or MetaCyc, so a group may be only a fragment of its pathway.

reaction | equation | compartment | EC | gene rule | PMID
3-hydroxyacyl-CoA dehydratase (3-hydroxyisobutyryl-CoA) (mitochondria) | H2O + 2-Methylprop-2-enoyl-CoA → (S)-3-Hydroxyisobutyryl-CoA | cytosol | 4.2.1.17 | - | -
2 Methylprop 2 enoyl CoA  2 Methylbut 2 enoyl CoA | H2O + Trans-2-Methylbut-2-enoyl-CoA ⇌ (S)-3-Hydroxy-2-methylbutyryl-CoA | cytosol | 4.2.1.17 | - | -
3 hydroxyacyl CoA dehydrogenase  2 Methylacetoacetyl CoA | NAD+ + (S)-3-Hydroxy-2-methylbutyryl-CoA ⇌ H+ + NADH + 2-Methyl-3-acetoacetyl-CoA | cytosol | 1.1.1.35 | DLD14_RS09705 [WP_019233119_1] | -
2-Methylacetyl-CoA thiolase | CoA + 2-Methyl-3-acetoacetyl-CoA → Acetyl-CoA + Propanoyl-CoA | cytosol | 2.3.1.9 | DLD14_RS09710 [WP_019233118_1] or WP_019234159.1 | -

Subsystem: Valine, leucine and isoleucine degradation